A KEGG organism pathway
Organism: Nonlabens sp. MB-3u-79 (Prokaryotes > Bacteria > Bacteroidota > Nonlabens)
Derived from the reference map by orthology, which does not show that the pathway is active here.

## Reaction sequence 1 (genes listed for only part of it)
(1) L-Tyrosine <=> 3-(4-Hydroxyphenyl)pyruvate. L-Tyrosine + 2-Oxoglutarate <=> 3-(4-Hydroxyphenyl)pyruvate + L-Glutamate (R00734, EC 2.6.1.1, 2.6.1.9). Catalysed by aspartate aminotransferase: CW736_06420, CW736_07170; histidinol-phosphate aminotransferase: CW736_07050.
(2) 3-(4-Hydroxyphenyl)pyruvate => Homogentisate. 3-(4-Hydroxyphenyl)pyruvate + Oxygen <=> Homogentisate + CO2 (R02521, EC 1.13.11.27). Catalysed by 4-hydroxyphenylpyruvate dioxygenase: hppD (CW736_02770).
(3) Homogentisate => 4-Maleylacetoacetate. Homogentisate + Oxygen <=> 4-Maleylacetoacetate (R02519, EC 1.13.11.5). Catalysed by homogentisate 1,2-dioxygenase: CW736_02765.
(4) 4-Maleylacetoacetate => 4-Fumarylacetoacetate. Reaction R03181. No gene is listed for this step.
(5) 4-Fumarylacetoacetate => Acetoacetate + Fumarate. Acetoacetate + Fumarate <=> 4-Fumarylacetoacetate + H2O (R01364, EC 3.7.1.2). Catalysed by fumarylacetoacetase: fahA (CW736_09000).

## Further reactions
  3,4-Dihydroxy-L-phenylalanine => Dopamine. 3,4-Dihydroxy-L-phenylalanine <=> Dopamine + CO2 (R02080, EC 4.1.1.28). Catalysed by aromatic-L-amino-acid/L-tryptophan decarboxylase: CW736_12255.
  L-Tyrosine => Tyramine. L-Tyrosine <=> Tyramine + CO2 (R00736, EC 4.1.1.28). Catalysed by aromatic-L-amino-acid/L-tryptophan decarboxylase: CW736_12255.
  Succinate semialdehyde => Succinate. Succinate semialdehyde + NAD+ + H2O <=> Succinate + NADH + H+ (R00713, EC 1.2.1.16). Catalysed by succinate-semialdehyde dehydrogenase / glutarate-semialdehyde dehydrogenase: CW736_12605.
  Succinate semialdehyde => Succinate. Succinate semialdehyde + NADP+ + H2O <=> Succinate + NADPH + H+ (R00714, EC 1.2.1.16, 1.2.1.79). Catalysed by succinate-semialdehyde dehydrogenase / glutarate-semialdehyde dehydrogenase: CW736_12605.

This pathway is Tyrosine metabolism - Nonlabens sp. MB-3u-79.
KEGG pathway nob00350
Class: Metabolism > Amino acid metabolism
